Organism: Medicago truncatula
Source: MapMan bin assignment (PLAZA 5.0)

CCB maturation system (3):
Medtr7g084160 Medtr5g037050 Medtr1g097270

CCS maturation system (5):
Medtr0002s0180, Medtr4g006130, Medtr4g006180, Medtr4g069080, Medtr8g464410

Factor (1):
Medtr3g023160

Factor (1):
Medtr6g015965

Factor (1):
Medtr5g018580

Factor (1):
Medtr8g107430

MapMan bin: Photosynthesis > photophosphorylation > cytochrome b6/f complex > assembly
Identifier: 1.1.2.9
Parent bin: Photosynthesis > photophosphorylation > cytochrome b6/f complex
Child terms with annotated genes: Photosynthesis > photophosphorylation > cytochrome b6/f complex > assembly > CCB cytochrome b6 maturation system (system IV) (3); Photosynthesis > photophosphorylation > cytochrome b6/f complex > assembly > CCS cytochrome f/c6 maturation system (system II) (5); Photosynthesis > photophosphorylation > cytochrome b6/f complex > assembly > assembly factor (HCF153) (1); Photosynthesis > photophosphorylation > cytochrome b6/f complex > assembly > assembly factor (HCF222) (1); Photosynthesis > photophosphorylation > cytochrome b6/f complex > assembly > assembly factor (HCF164) (1); Photosynthesis > photophosphorylation > cytochrome b6/f complex > assembly > assembly factor (DAC) (1)
